Oxidoreductases: acting on a peroxide as acceptor (EC 1.11) in the metabolic network rhea_STAAN of Staphylococcus aureus (strain N315)

- thioredoxin-dependent peroxiredoxin: [thioredoxin]-dithiol + a hydroperoxide <=> [thioredoxin]-disulfide + an alcohol + H2O [generic compartment 1]. Genes: SA1535. EC 1.11.1.24
- NADH-dependent peroxiredoxin: NADH + a hydroperoxide <=> an alcohol + NAD(+) + H2O [generic compartment 1]. Genes: SA0366. EC 1.11.1.26
- catalase: 2 H2O2 <=> O2 + 2 H2O [generic compartment 1]. Genes: SA1170. EC 1.11.1.6
